Sec pathway in Sediminibacillus dalangtanensis DP4-553-S

Genome GCF_017792025.1 (Bacilli); 7 of 9 orthologous groups present.

- SecA, Preprotein translocase subunit SecA (COG0653): ERJ70_RS14440 (WP_209365514.1, 836 aa)
- SecE, Preprotein translocase subunit SecE (COG0690): ERJ70_RS00040 (WP_074601230.1, 59 aa)
- SecG, Protein translocase subunit SecG (COG1314): ERJ70_RS13890 (WP_209365415.1, 78 aa)
- SecY, Preprotein translocase subunit SecY (COG0201): ERJ70_RS00215 (WP_209366431.1, 431 aa)
- Srp, Signal recognition particle GTPase Srp/Ffh (COG0541): ERJ70_RS08845 (WP_209368690.1, 447 aa)
- FtsY, Signal recognition particle GTPase FtsY (COG0552): ERJ70_RS08835 (WP_209368686.1, 334 aa)
- YidC, Membrane protein insertase Oxa1/YidC/SpoIIIJ (COG0706): ERJ70_RS10815 (WP_209364905.1, 269 aa), ERJ70_RS19175 (WP_209366317.1, 260 aa)
Not found in this genome: SecB (COG1952), Oxa1 (COG1422)
